# RNA processing > organelle machinery > post-transcriptional gene expression regulation > plastidial mRNA processing factor (DG1)

Organism: Allium sativum
Source: MapMan bin assignment (PLAZA 5.0)

Genes assigned to this bin (1):
- Asa2G01187

Identifier: 16.11.5.11
Parent bin: RNA processing > organelle machinery > post-transcriptional gene expression regulation
